# Protein modification > cysteine disulfide formation > endoplasmic reticulum

Organism: Marchantia polymorpha
Source: MapMan bin assignment (PLAZA 5.0)

Protein modification > cysteine disulfide formation > endoplasmic reticulum > thiol-disulfide oxidoreductase (ERO) (1):
- Mapoly0142s0031

Protein modification > cysteine disulfide formation > endoplasmic reticulum > protein disulfide isomerase (PDI-M) (1):
Mapoly0041s0078

Protein modification > cysteine disulfide formation > endoplasmic reticulum > protein disulfide isomerase (PDI-B) (1):
Mapoly0010s0028

Protein modification > cysteine disulfide formation > endoplasmic reticulum > protein disulfide isomerase (PDI-L) (4):
Mapoly0004s0104, Mapoly0004s0107, Mapoly0010s0047, Mapoly0127s0051

Protein modification > cysteine disulfide formation > endoplasmic reticulum > protein disulfide isomerase (PDI-A) (2):
Mapoly0016s0144, Mapoly0090s0032

Protein modification > cysteine disulfide formation > endoplasmic reticulum > protein disulfide isomerase (PDI-S) (1):
Mapoly0016s0144

Identifier: 18.12.1
Parent bin: Protein modification > cysteine disulfide formation
Child terms with annotated genes: Protein modification > cysteine disulfide formation > endoplasmic reticulum > thiol-disulfide oxidoreductase (ERO) (1); Protein modification > cysteine disulfide formation > endoplasmic reticulum > protein disulfide isomerase (PDI-M) (1); Protein modification > cysteine disulfide formation > endoplasmic reticulum > protein disulfide isomerase (PDI-B) (1); Protein modification > cysteine disulfide formation > endoplasmic reticulum > protein disulfide isomerase (PDI-L) (4); Protein modification > cysteine disulfide formation > endoplasmic reticulum > protein disulfide isomerase (PDI-A) (2); Protein modification > cysteine disulfide formation > endoplasmic reticulum > protein disulfide isomerase (PDI-S) (1)
